Organism: Physcomitrium patens
Source: MapMan bin assignment (MapMan store resource 542)

Genes assigned to this bin (2):
- pp3c11_20840v3.1
- pp3c7_6260v3.1

MapMan bin: Protein modification > phosphorylation > protein aspartate phosphatase superfamily > FCP phosphatase families > subcluster H/CPL1-2 phosphatase
Identifier: 18.4.26.1.5
Parent bin: Protein modification > phosphorylation > protein aspartate phosphatase superfamily > FCP phosphatase families
